LPS lipid A biosynthesis in Litoreibacter janthinus

Class: Bacterial outer membrane biogenesis. Proteins placed by automatic annotation (unreviewed entries).

Member: UDP-N-acetylglucosamine diphosphorylase (EC 2.7.7.23); glucosamine-1-phosphate N-acetyltransferase (EC 2.3.1.157). Genes: glmU (SAMN04488002_3089, A0A1I6HJN0)
  N-acetyl-alpha-D-glucosamine 1-phosphate + UTP + H(+) = UDP-N-acetyl-alpha-D-glucosamine + diphosphate [RHEA:13509]
  alpha-D-glucosamine 1-phosphate + acetyl-CoA = N-acetyl-alpha-D-glucosamine 1-phosphate + CoA + H(+) [RHEA:13725]
Member: UDP-3-O-(3-hydroxymyristoyl)glucosamine N-acyltransferase (EC 2.3.1.191). Genes: lpxD (SAMN04488002_2411, A0A1I6H2Q5)
  a UDP-3-O-[(3R)-3-hydroxyacyl]-alpha-D-glucosamine + a (3R)-hydroxyacyl-[ACP] = a UDP-2-N,3-O-bis[(3R)-3-hydroxyacyl]-alpha-D-glucosamine + holo-[ACP] + H(+) [RHEA:53836]
